One subsystem of EMBL GEMs Smaragdicoccus niigatensis DSM 44881 NBRC 103563, a genome-scale metabolic model of Smaragdicoccus niigatensis DSM 44881 NBRC 103563: 6 reactions and 3 genes.
The model file names no subsystems; reactions are grouped by the subsystem or pathway that their identifiers have in BiGG, VMH, KEGG or MetaCyc, so a group may be only a fragment of its pathway.

1. 4 hydroxyphenylacetate 3 monooxygenase nadh, EC 1.14.14.9
   H+ + NADH + O2 + 4-Hydroxyphenylacetate -> H2O + NAD+ + 3-4-Dihydroxyphenylacetate  (cytosol)
   Genes: WP_081628796.1

2. 3 4 dihydroxyphenylacetate 2 3 dioxygenase, EC 1.13.11.15
   O2 + 3-4-Dihydroxyphenylacetate -> H+ + 2-Hydroxy-5-carboxymethylmuconate-Semialdehyde  (cytosol)

3. 4 carboxy 2 hydroxymuconate 6 semialdehyde dehydrogenase, EC 1.2.1.60
   H2O + NAD+ + 2-Hydroxy-5-carboxymethylmuconate-Semialdehyde -> 2 H+ + NADH + 5-Carboxymethyl-2-hydroxymuconate  (cytosol)

4. 5 carboxy 2 oxohept 3 enedioate decarboxylation
   H+ + 5-Carboxy-2-oxohept-3-enedioate -> CO2 + 2-Hydroxyhepta-2-4-dienedioate  (cytosol)
   Genes: WP_018161349.1 or WP_026306826.1

5. 2hh24dd hydratase
   H2O + 2-Hydroxyhepta-2-4-dienedioate -> 4-Hydroxy-2-ketopimelate  (cytosol)

6. 4h2kpi Lyase, EC 4.1.2.52
   4-Hydroxy-2-ketopimelate -> Pyruvate + Succinic semialdehyde  (cytosol)

Genes: WP_081628796.1, WP_018161349.1, WP_026306826.1

Subsystem: 4 hydroxyphenylacetate catabolism